One subsystem of EMBL GEMs Dietzia maris DSM 43672, a genome-scale metabolic model of Dietzia maris DSM 43672: 122 reactions and 109 genes.
The model file names no subsystems; reactions are grouped by the subsystem or pathway that their identifiers have in BiGG, VMH, KEGG or MetaCyc, so a group may be only a fragment of its pathway.

reaction | equation | compartment | EC | gene rule | PMID
4-amino-4-deoxychorismate synthase | Chorismate + L-Glutamine → 4-amino-4-deoxychorismate + L-Glutamate | cytosol | 2.6.1.85 | WP_061913826.1 and WP_063935447.1 | -
4-aminobenzoate synthase | 4-amino-4-deoxychorismate → 4-Aminobenzoate + H+ + Pyruvate | cytosol | 4.1.3.38 | WP_061914756.1 or WP_063934971.1 | -
Dihydropteroate synthase | 4-Aminobenzoate + 6-hydroxymethyl-dihydropterin pyrophosphate → Dihydropteroate + Diphosphate | cytosol | 2.5.1.15 | WP_082767560.1 or WP_082767580.1 | -
Dihydrofolate synthase | ATP + Dihydropteroate + L-Glutamate → ADP + 7,8-Dihydrofolate + H+ + Phosphate | cytosol | 6.3.2.17 | WP_061228511.1 | -
Dihydrofolate reductase | 7,8-Dihydrofolate + H+ + NADPH ⇌ NADP+ + 5,6,7,8-Tetrahydrofolate | cytosol | 1.5.1.3 | WP_061228329.1 | -
1-deoxy-D-xylulose 5-phosphate synthase | Glyceraldehyde 3-phosphate + H+ + Pyruvate → CO2 + 1-deoxy-D-xylulose 5-phosphate | cytosol | 2.2.1.7 | WP_061227707.1 | -
1-deoxy-D-xylulose reductoisomerase | 1-deoxy-D-xylulose 5-phosphate + H+ + NADPH → 2-C-methyl-D-erythritol 4-phosphate + NADP+ | cytosol | 1.1.1.267 | WP_061227749.1 | -
2-C-methyl-D-erythritol 4-phosphate cytidylyltransferase | 2-C-methyl-D-erythritol 4-phosphate + CTP + H+ → 4-(cytidine 5'-diphospho)-2-C-methyl-D-erythritol + Diphosphate | cytosol | 2.7.7.60 | WP_061227564.1 | -
4-(cytidine 5'-diphospho)-2-C-methyl-D-erythritol kinase | 4-(cytidine 5'-diphospho)-2-C-methyl-D-erythritol + ATP → 2-phospho-4-(cytidine 5'-diphospho)-2-C-methyl-D-erythritol + ADP + H+ | cytosol | 2.7.1.148 | WP_061913925.1 | -
2-C-methyl-D-erythritol 2,4-cyclodiphosphate synthase | 2-phospho-4-(cytidine 5'-diphospho)-2-C-methyl-D-erythritol → 2-C-methyl-D-erythritol 2,4-cyclodiphosphate + CMP | cytosol | 4.6.1.12 | WP_061227459.1 | -
2C-methyl-D-erythritol 2,4 cyclodiphosphate dehydratase | 2-C-methyl-D-erythritol 2,4-cyclodiphosphate + NADH → 1-hydroxy-2-methyl-2-(E)-butenyl 4-diphosphate + H2O + NAD+ | cytosol | - | WP_061227748.1 | -
1-hydroxy-2-methyl-2-(E)-butenyl 4-diphosphate reductase (dmpp) | H+ + 1-hydroxy-2-methyl-2-(E)-butenyl 4-diphosphate + NADH → Dimethylallyl diphosphate + H2O + NAD+ | cytosol | 1.17.1.2 | WP_061914332.1 or WP_061915625.1 | -
Dimethylallyltranstransferase | Dimethylallyl diphosphate + Isopentenyl diphosphate → Geranyl diphosphate + Diphosphate | cytosol | 2.5.1.1 | WP_061228939.1 | -
Geranyltranstransferase | Geranyl diphosphate + Isopentenyl diphosphate → Farnesyl diphosphate + Diphosphate | cytosol | 2.5.1.10 | WP_061228436.1 or WP_061228939.1 or WP_061230071.1 | -
Octaprenyl pyrophosphate synthase | Farnesyl diphosphate + 5 Isopentenyl diphosphate → All-trans-Octaprenyl diphosphate + 5 Diphosphate | cytosol | 2.5.1.90 | WP_061913639.1 | -
1,4-dihydroxy-2-naphthoate octaprenyltransferase | 1,4-Dihydroxy-2-naphthoate + All-trans-Octaprenyl diphosphate → 2-Demethylmenaquinone 8 + CO2 + H+ + Diphosphate | cytosol | - | WP_083961781.1 | -
Isopentenyl-diphosphate D-isomerase | Isopentenyl diphosphate ⇌ Dimethylallyl diphosphate | cytosol | 5.3.3.2 | WP_061229017.1 | -
1-hydroxy-2-methyl-2-(E)-butenyl 4-diphosphate reductase (ipdp) | H+ + 1-hydroxy-2-methyl-2-(E)-butenyl 4-diphosphate + NADH → H2O + Isopentenyl diphosphate + NAD+ | cytosol | 1.17.1.2 | WP_061914332.1 or WP_061915625.1 | -
Thiazole phosphate synthesis | ATP + L-Cysteine + 1-deoxy-D-xylulose 5-phosphate + L-Tyrosine → 4-Methyl-5-(2-phosphoethyl)-thiazole + L-Alanine + AMP + CO2 + H+ + H2O + Diphosphate + 4-Hydroxy-benzyl alcohol | cytosol | - | WP_061228007.1 or WP_061917203.1 | -
Thiamine-phosphate diphosphorylase | 2-Methyl-4-amino-5-hydroxymethylpyrimidine diphosphate + 4-Methyl-5-(2-phosphoethyl)-thiazole + H+ → Diphosphate + Thiamin monophosphate | cytosol | 2.5.1.3 | WP_061916322.1 or WP_061917206.1 | -
Thiamine-phosphate kinase | ATP + Thiamin monophosphate → ADP + Thiamine diphosphate | cytosol | 2.7.4.16 | WP_061227808.1 or WP_083961547.1 | -
2-oxoglutarate decarboxylase | 2-Oxoglutarate + H+ + Thiamine diphosphate → CO2 + Succinate semialdehyde-thiamin diphosphate anion | cytosol | 4.1.1.71 | WP_083961780.1 | -
2-succinyl-6-hydroxy-2,4-cyclohexadiene 1-carboxylate synthase | Isochorismate + Succinate semialdehyde-thiamin diphosphate anion → 2-Succinyl-6-hydroxy-2,4-cyclohexadiene-1-carboxylate + Pyruvate + Thiamine diphosphate | cytosol | - | WP_083961780.1 | -
O-succinylbenzoate-CoA synthase | 2-Succinyl-6-hydroxy-2,4-cyclohexadiene-1-carboxylate → H2O + O-Succinylbenzoate | cytosol | 4.2.1.113 | WP_061228450.1 | -
O-succinylbenzoate-CoA ligase | ATP + CoA + O-Succinylbenzoate → AMP + Diphosphate + O-Succinylbenzoyl-CoA | cytosol | 6.2.1.26 | WP_061913655.1 or WP_083961753.1 | -
Naphthoate synthase | O-Succinylbenzoyl-CoA → CoA + 1,4-Dihydroxy-2-naphthoate | cytosol | 4.1.3.36 | WP_061228451.1 | -
Thiamin pyrophosphatase | H2O + Thiamine diphosphate → H+ + Phosphate + Thiamin monophosphate | cytosol | 3.6.1.15 | WP_083961757.1 | -
Acidphosphatase | 2 H2O + Thiamine diphosphate → H+ + 2 Phosphate + Thiamin | cytosol | 3.1.3.2 | - | -
Alanine transaminase | L-Alanine + Pyridoxal 5'-phosphate → Pyridoxamine 5'-phosphate + Pyruvate | cytosol | - | - | -
Pyridoxamine 5'-phosphate oxidase | H2O + O2 + Pyridoxamine 5'-phosphate → Hydrogen peroxide + Ammonium + Pyridoxal 5'-phosphate | cytosol | 1.4.3.5 | WP_061229991.1 | -
Pyridoxal 5-phosphate phosphatase | H2O + Pyridoxal 5'-phosphate → Phosphate + Pyridoxal | cytosol | 3.1.3.74 | WP_061227871.1 | -
Pyridoxal kinase | ATP + Pyridoxal → ADP + H+ + Pyridoxal 5'-phosphate | cytosol | 2.7.1.35 | - | -
Glutamyl-tRNA synthetase | ATP + L-Glutamate + TRNA (Glu) → AMP + L-Glutamyl-tRNA(Glu) + Diphosphate | cytosol | 6.1.1.24 | WP_063935399.1 | -
Glutamyl-tRNA reductase | L-Glutamyl-tRNA(Glu) + H+ + NADPH → L-Glutamate 1-semialdehyde + NADP+ + TRNA (Glu) | cytosol | 1.2.1.70 | WP_063935548.1 | -
Glutamate-1-semialdehyde aminotransferase | L-Glutamate 1-semialdehyde ⇌ 5-Amino-4-oxopentanoate | cytosol | 5.4.3.8 | WP_063935545.1 | -
Porphobilinogen synthase | 2 5-Amino-4-oxopentanoate → H+ + 2 H2O + Porphobilinogen | cytosol | 4.2.1.24 | WP_063935546.1 | -
Hydroxymethylbilane synthase | H2O + 4 Porphobilinogen → Hydroxymethylbilane + 4 Ammonium | cytosol | 4.3.1.8 | WP_061227991.1 | -
Uroporphyrinogen-III synthase | Hydroxymethylbilane → H2O + Uroporphyrinogen III | cytosol | 4.2.1.75 | WP_063935547.1 or WP_082767762.1 | -
Uroporphyrinogen methyltransferase | 2 S-Adenosyl-L-methionine + Uroporphyrinogen III → 2 S-Adenosyl-L-homocysteine + Dihydrosirohydrochlorin + H+ | cytosol | 2.1.1.107 | WP_061227741.1 | -
Sirohydrochlorin dehydrogenase (NAD) | Dihydrosirohydrochlorin + NAD+ → H+ + NADH + Sirohydrochlorin | cytosol | 1.3.1.76 | WP_061227741.1 | -
Sirohydrochlorin ferrochelatase | Fe2+ + Sirohydrochlorin → 3 H+ + Siroheme | cytosol | 4.99.1.4 | WP_061227741.1 | -
SHCHD3 | Dihydrosirohydrochlorin + NAD+ → H+ + NADH + Sirohydrochlorin 2 | cytosol | - | WP_061227741.1 | -
Uroporphyrinogen decarboxylase (uroporphyrinogen III) | 4 H+ + Uroporphyrinogen III → 4 CO2 + Coproporphyrinogen III | cytosol | 4.1.1.37 | WP_082767607.1 | -
Coproporphyrinogen oxidase (O2 required) | Coproporphyrinogen III + 2 H+ + O2 → 2 CO2 + 2 H2O + Protoporphyrinogen IX | cytosol | 1.3.3.3 | WP_061913711.1 | -
Protoporphyrinogen oxidase (aerobic) | 1.5 O2 + Protoporphyrinogen IX → 3 H2O + Protoporphyrin | cytosol | 1.3.3.4 | WP_061915568.1 or WP_063935429.1 | -
Ferrochelatase | Fe2+ + Protoporphyrin → 2 H+ + Protoheme | cytosol | 4.99.1.1 | WP_061915118.1 | -
O-Phospho-4-hydroxy-L-threonine:2-oxoglutarate aminotransferase | L-Glutamate + 2-Oxo-3-hydroxy-4-phosphobutanoate ⇌ 2-Oxoglutarate + O-Phospho-4-hydroxy-L-threonine | cytosol | 2.6.1.52 | WP_063935681.1 | -
4-Hydroxy-L-threonine synthase | H2O + O-Phospho-4-hydroxy-L-threonine → 4-Hydroxy-L-threonine + Phosphate | cytosol | 4.2.3.1 | WP_007628483.1 | -
4-Hydroxy-L-threonine kinase | 4-Hydroxy-L-threonine + ATP → ADP + H+ + O-Phospho-4-hydroxy-L-threonine | cytosol | 2.7.1 | - | -
4-amino-2-methyl-5-phosphomethylpyrimidine synthetase | 5-amino-1-(5-phospho-D-ribosyl)imidazole + H2O → 4-Amino-2-methyl-5-phosphomethylpyrimidine + 2 Formate + 4 H+ | cytosol | - | WP_063935112.1 | -
Phosphomethylpyrimidine kinase | 4-Amino-2-methyl-5-phosphomethylpyrimidine + ATP → 2-Methyl-4-amino-5-hydroxymethylpyrimidine diphosphate + ADP | cytosol | 2.7.4.7 | WP_061228762.1 | -
2-Methyl-4-amino-5-hydroxymethylpyrimidine diphosphatase | 2-Methyl-4-amino-5-hydroxymethylpyrimidine diphosphate + H2O → 4-Amino-2-methyl-5-phosphomethylpyrimidine + H+ + Phosphate | cytosol | - | WP_083961757.1 | -
4-amino-2-methyl-5-phosphomethylpyrimidine synthetase | 5-amino-1-(5-phospho-D-ribosyl)imidazole + H2O + NAD+ → 4-Amino-2-methyl-5-phosphomethylpyrimidine + 2 Formate + 3 H+ + NADH | cytosol | - | WP_063935112.1 | -
Aspartate 1-decarboxylase | L-Aspartate + H+ → Beta-Alanine + CO2 | cytosol | 4.1.1.15 | WP_007630228.1 or WP_083961615.1 | -
Pantothenate synthase | Beta-Alanine + ATP + (R)-Pantoate → AMP + H+ + (R)-Pantothenate + Diphosphate | cytosol | 6.3.2.1 | WP_061227475.1 | -
Pantothenate kinase | ATP + (R)-Pantothenate → D-4'-Phosphopantothenate + ADP + H+ | cytosol | 2.7.1.33 | WP_061227474.1 or WP_061917750.1 | -
Phosphopantothenate-cysteine ligase | D-4'-Phosphopantothenate + CTP + L-Cysteine → N-((R)-4-Phosphopantothenoyl)-L-cysteine + CMP + H+ + Diphosphate | cytosol | 6.3.2.5 | WP_063935081.1 | -
Phosphopantothenoylcysteine decarboxylase | N-((R)-4-Phosphopantothenoyl)-L-cysteine + H+ → CO2 + Pantetheine 4'-phosphate | cytosol | 4.1.1.36 | WP_063935081.1 | -
Pantetheine-phosphate adenylyltransferase | ATP + H+ + Pantetheine 4'-phosphate → Dephospho-CoA + Diphosphate | cytosol | 2.7.7.3 | WP_061227774.1 | -
Dephospho-CoA kinase | ATP + Dephospho-CoA → ADP + CoA + H+ | cytosol | 2.7.1.24 | WP_061915628.1 | -
L-aspartate oxidase | L-Aspartate + O2 → H+ + Hydrogen peroxide + Iminoaspartate | cytosol | 1.4.3.16 | - | -
Quinolinate synthase | Dihydroxyacetone phosphate + Iminoaspartate → 2 H2O + Phosphate + Quinolinate | cytosol | 2.5.1.72 | WP_061229129.1 | -
Nicotinate-nucleotide diphosphorylase (carboxylating) | 2 H+ + 5-Phospho-alpha-D-ribose 1-diphosphate + Quinolinate → CO2 + Nicotinate D-ribonucleotide + Diphosphate | cytosol | 2.4.2.19 | WP_083961807.1 | -
Biotin synthase | Dethiobiotin + 2 Sulfur ⇌ Biotin + Hydrogen sulfide | cytosol | 2.8.1.6 | - | -
Cobinamide adenyltransferase | ATP + Cobinamide + H+ ⇌ Adenosyl cobinamide + Inorganic triphosphate | cytosol | 2.5.1.17 | WP_061915833.1 | -
Cob(I)alamin adenosyltransferase | ATP + Cob(I)alamin + H+ ⇌ Adenosylcobalamin + Inorganic triphosphate | cytosol | 2.5.1.17 | WP_061915833.1 | -
Cobinamide adenyltransferase | ATP + Cobinamide + H2O → Adenosyl cobinamide + Phosphate + Diphosphate | cytosol | - | - | -
Cob(I)alamin adenosyltransferase | ATP + Cob(I)alamin + H2O → Adenosylcobalamin + Phosphate + Diphosphate | cytosol | 2.5.1.17 | - | -
Cyclic pyranopterin monophosphate synthase | GTP + H2O → Cyclic pyranopterin monophosphate + Diphosphate | cytosol | 4.1.99.18 | WP_061227893.1 and WP_063935191.1 | -
Molybdopterin synthase | Cyclic pyranopterin monophosphate + Cu2+ + 2 MoaD Protein with thiocarboxylate → 5 H+ + 2 MoaD Protein with carboxylate + Molybdopterin | cytosol | - | - | -
Molybdopterin synthase sulfurylase | ATP + H+ + MoaD Protein with carboxylate → MoaD Protein with bound AMP + Diphosphate | cytosol | - | - | -
MoaD sulfuration (nadh, assumed) | IscS with bound sulfur + MoaD Protein with bound AMP + NADH → AMP + IscS sulfur acceptor protein + MoaD Protein with thiocarboxylate + NAD+ | cytosol | - | - | -
ISC Cysteine desulfuration | L-Cysteine + IscS sulfur acceptor protein → L-Alanine + IscS with bound sulfur | cytosol | - | WP_061229415.1 | -
Molybdopterin adenylyltransferase | ATP + H+ + Molybdopterin → Adenylated molybdopterin + Diphosphate | cytosol | 2.7.7.75 | WP_061229037.1 | -
Bis-molybdenum cofactor synthase | Molybdenum cofactor + Adenylated molybdopterin → AMP + Bis-molybdenum cofactor + Cu2+ | cytosol | - | WP_063935140.1 or WP_083961634.1 | -
Bis-molybdopterin guanine dinucleotide synthase (single GDP) | Bis-molybdenum cofactor + GTP + H+ → Bis-molybdopterin mono-guanine dinucleotide + Diphosphate | cytosol | - | - | -
Bis-molybdopterin guanine dinucleotide synthase | Bis-molybdopterin mono-guanine dinucleotide + GTP + H+ → Bis-molybdopterin guanine dinucleotide + Diphosphate | cytosol | - | - | -
Molybdenum cofactor synthase | 2 H+ + Molybdate + Adenylated molybdopterin → AMP + Cu2+ + H2O + Molybdenum cofactor | cytosol | - | WP_063935140.1 or WP_083961634.1 | -
3,4-Dihydroxy-2-butanone-4-phosphate synthase | D-Ribulose 5-phosphate → 3,4-dihydroxy-2-butanone 4-phosphate + Formate + H+ | cytosol | 4.1.99.12 | - | -
Riboflavin synthase | 4-(1-D-Ribitylamino)-5-aminouracil + 3,4-dihydroxy-2-butanone 4-phosphate → 6,7-Dimethyl-8-(1-D-ribityl)lumazine + 2 H2O + Phosphate | cytosol | 2.5.1.78 | WP_061228649.1 and WP_061914790.1 | -
Riboflavin synthase | 2 6,7-Dimethyl-8-(1-D-ribityl)lumazine → 4-(1-D-Ribitylamino)-5-aminouracil + Riboflavin | cytosol | 2.5.1.9 | WP_061228649.1 and WP_061914790.1 | -
Riboflavin kinase | ATP + Riboflavin → ADP + FMN + H+ | cytosol | 2.7.1.26 | WP_061227732.1 or WP_061228716.1 | -
FMN adenylyltransferase | ATP + FMN + H+ → FAD + Diphosphate | cytosol | 2.7.7.2 | WP_061227732.1 | -
FMN reductase | FMN + H+ + NADPH → Reduced FMN + NADP+ | cytosol | 1.5.1.39 | WP_061228570.1 or WP_061916749.1 | -
Erythrose 4-phosphate dehydrogenase | D-Erythrose 4-phosphate + H2O + NAD+ ⇌ 4-Phospho-D-erythronate + 2 H+ + NADH | cytosol | 1.2.1.72 | - | -
Erythronate 4-phosphate (4per) dehydrogenase | 4-Phospho-D-erythronate + NAD+ ⇌ H+ + NADH + 2-Oxo-3-hydroxy-4-phosphobutanoate | cytosol | 1.1.1.290 | - | -
FAD reductase | FAD + H+ + NADH → FADH2 + NAD+ | cytosol | 1.5.1.45 | WP_083961691.1 | -
GDP diphosphokinase | ATP + GDP → AMP + H+ + Guanosine 3',5'-bis(diphosphate) | cytosol | 2.7.6.5 | WP_063935104.1 | -
Guanosine-3',5'-bis(diphosphate) 3'-diphosphatase | H2O + Guanosine 3',5'-bis(diphosphate) → GDP + Diphosphate | cytosol | 3.1.7.2 | WP_063935104.1 | -
Glutathione oxidoreductase | Oxidized glutathione + H+ + NADPH ⇌ 2 Reduced glutathione + NADP+ | cytosol | 1.8.1.7 | WP_063935243.1 | -
Formaldehyde glutathione ligase (spontaneous) | Formaldehyde + Reduced glutathione ⇌ Hydroxymethylglutathione | cytosol | 4.4.1.22 | none (spontaneous) | -
Formaldehyde dehydrogenase | Hydroxymethylglutathione + NAD+ ⇌ S-Formylglutathione + H+ + NADH | cytosol | 1.1.1, 1.1.1.284 | WP_061228327.1 or WP_061915492.1 | -
S-Formylglutathione hydralase | S-Formylglutathione + H2O → Formate + Reduced glutathione + H+ | cytosol | 3.1.2.12 | WP_061227881.1 or WP_061916173.1 or WP_061916620.1 | -
GTP cyclohydrolase I | GTP + H2O → 2-Amino-4-hydroxy-6-(erythro-1,2,3-trihydroxypropyl)dihydropteridine triphosphate + Formate + H+ | cytosol | 3.5.4.16 | WP_061916559.1 | -
Dihydroneopterin triphosphate pyrophosphatase | 2-Amino-4-hydroxy-6-(erythro-1,2,3-trihydroxypropyl)dihydropteridine triphosphate + H2O → Dihydroneopterin monophosphate + H+ + Diphosphate | cytosol | 3.6.1.67 | WP_061228158.1 or WP_061228838.1 or WP_061913685.1 or WP_061914575.1 or WP_083961732.1 | -
Dihydroneopterin monophosphate dephosphorylase | Dihydroneopterin monophosphate + H2O → Dihydroneopterin + Phosphate | cytosol | 3.6.1.- | WP_061228158.1 or WP_061913685.1 or WP_082767571.1 | -
Dihydroneopterin aldolase reversible | Dihydroneopterin ⇌ 6-hydroxymethyl dihydropterin + Glycolaldehyde | cytosol | 4.1.2.25 | WP_061227567.1 | -
6-hydroxymethyl-dihydropterin pyrophosphokinase | 6-hydroxymethyl dihydropterin + ATP → 6-hydroxymethyl-dihydropterin pyrophosphate + AMP + H+ | cytosol | 2.7.6.3 | - | -
GTP cyclohydrolase II (25drapp) | GTP + 3 H2O → 2,5-Diamino-6-(ribosylamino)-4-(3H)-pyrimidinone 5'-phosphate + Formate + 2 H+ + Diphosphate | cytosol | 3.5.4.25 | - | -
Diaminohydroxyphosphoribosylaminopryrimidine deaminase (25drapp) | 2,5-Diamino-6-(ribosylamino)-4-(3H)-pyrimidinone 5'-phosphate + H+ + H2O → 5-Amino-6-(5'-phosphoribosylamino)uracil + Ammonium | cytosol | 3.5.4.26 | WP_061914835.1 | -
5-amino-6-(5-phosphoribosylamino)uracil reductase | 5-Amino-6-(5'-phosphoribosylamino)uracil + H+ + NADPH → 5-Amino-6-(5'-phosphoribitylamino)uracil + NADP+ | cytosol | 1.1.1.193 | WP_063935035.1 | -
Pyrimidine phosphatase | 5-Amino-6-(5'-phosphoribitylamino)uracil + H2O → 4-(1-D-Ribitylamino)-5-aminouracil + Phosphate | cytosol | 3.1.3.- | - | -
GTP diphosphokinase | ATP + GTP → AMP + Guanosine 3'-diphosphate 5'-triphosphate + H+ | cytosol | 2.7.6.5 | WP_063935079.1 | -
Guanosine 3'-diphosphate 5'-triphosphate 3'-diphosphatase | Guanosine 3'-diphosphate 5'-triphosphate + H2O → GTP + Diphosphate | cytosol | 3.1.7.2 | WP_063935104.1 | -
Hydroxyethylthiazole kinase | 4-Methyl-5-(2-hydroxyethyl)-thiazole + ATP → 4-Methyl-5-(2-phosphoethyl)-thiazole + ADP + H+ | cytosol | 2.7.1.50 | WP_061916322.1 or WP_083961691.1 | -
Hydroxymethylpyrimidine kinase (ATP) | 4-Amino-5-hydroxymethyl-2-methylpyrimidine + ATP → 4-Amino-2-methyl-5-phosphomethylpyrimidine + ADP + H+ | cytosol | 2.7.1.49 | WP_061228762.1 | -
Isochorismate synthase | Chorismate ⇌ Isochorismate | cytosol | 5.4.4.2 | WP_063935234.1 | -
Isochorismatase | H2O + Isochorismate → 2,3-Dihydro-2,3-dihydroxybenzoate + Pyruvate | cytosol | 3.3.2.1 | - | -
2,3-dihydro-2,3-dihydroxybenzoate dehydrogenase | 2,3-Dihydro-2,3-dihydroxybenzoate + NAD+ ⇌ 2,3-Dihydroxybenzoate + H+ + NADH | cytosol | 1.3.1.28 | WP_061229313.1 or WP_061913428.1 | -
2,3-dihydroxybenzoate adenylate synthase | 2,3-Dihydroxybenzoate + ATP → (2,3-Dihydroxybenzoyl)adenylate + Diphosphate | cytosol | 2.7.7.58 | - | -
Enterochelin synthase | 3 (2,3-Dihydroxybenzoyl)adenylate + 3 L-seryl-AMP → 6 AMP + Enterochelin + 6 H+ | cytosol | - | - | -
3-methyl-2-oxobutanoate hydroxymethyltransferase | 3-Methyl-2-oxobutanoate + H2O + 5,10-Methylenetetrahydrofolate → 2-Dehydropantoate + 5,6,7,8-Tetrahydrofolate | cytosol | 2.1.2.11 | WP_061229291.1 | -
2-dehydropantoate 2-reductase | 2-Dehydropantoate + H+ + NADPH → NADP+ + (R)-Pantoate | cytosol | 1.1.1.169 | WP_063935503.1 | -
NAD diphosphatase | H2O + NAD+ → AMP + 2 H+ + NMN | cytosol | 3.6.1.9 | WP_061228024.1 or WP_061916912.1 or WP_083961757.1 | -
Nicotinamide-nucleotide adenylyltransferase | ATP + H+ + NMN → NAD+ + Diphosphate | cytosol | 2.7.7.18 | - | -
NAD kinase | ATP + NAD+ → ADP + H+ + NADP+ | cytosol | 2.7.1.23 | WP_061228841.1 | -
NAD synthase (nh3) | ATP + Deamino-NAD+ + Ammonium → AMP + H+ + NAD+ + Diphosphate | cytosol | 6.3.1.5 | WP_061229604.1 or WP_061914471.1 | -
Nicotinic acid mononucleotide pyrophosphorylase | ATP + H2O + Nicotinate + 5-Phospho-alpha-D-ribose 1-diphosphate → ADP + Nicotinate D-ribonucleotide + Phosphate + Diphosphate | cytosol | 6.3.4.21 | WP_061916377.1 | -
Pyridoxine kinase | ATP + Pyridoxine → ADP + H+ + Pyridoxine 5'-phosphate | cytosol | 2.7.1.35 | - | -
Pyridoxine 5'-phosphate oxidase | O2 + Pyridoxine 5'-phosphate → Hydrogen peroxide + Pyridoxal 5'-phosphate | cytosol | 1.4.3.5 | WP_061229991.1 or WP_083961796.1 | -
Ribosylnicotinamide kinase | ATP + N Ribosylnicotinamide C11H15N2O5 → ADP + H+ + NMN | cytosol | 2.7.1.22 | WP_082767760.1 | -
(L-seryl)adenylate synthase | ATP + H+ + L-Serine ⇌ Diphosphate + L-seryl-AMP | cytosol | - | WP_063935244.1 | -

Subsystem: Cofactor and Prosthetic Group Biosynthesis